Organism: Chryseolinea soli. Proteins placed by automatic annotation (unreviewed entries).

Other members. Genes: D4L85_16210 (A0A385SM19)

Pathway: methylamine degradation (one-carbon metabolism) in Chryseolinea soli.
